Organism: Corynebacterium timonense. Proteins placed by automatic annotation (unreviewed entries).

Member: glucosamine-1-phosphate N-acetyltransferase (EC 2.3.1.157); UDP-N-acetylglucosamine diphosphorylase (EC 2.7.7.23). Genes: glmU (SAMN04488539_1325, A0A1H1QRK1)
  alpha-D-glucosamine 1-phosphate + acetyl-CoA = N-acetyl-alpha-D-glucosamine 1-phosphate + CoA + H(+) [RHEA:13725]
  N-acetyl-alpha-D-glucosamine 1-phosphate + UTP + H(+) = UDP-N-acetyl-alpha-D-glucosamine + diphosphate [RHEA:13509]

Pathway: LPS lipid A biosynthesis (bacterial outer membrane biogenesis) in Corynebacterium timonense.
